CTP biosynthesis via salvage pathway in Prodigiosinella confusarubida

Class: Pyrimidine metabolism. Proteins placed by automatic annotation (unreviewed entries).

Sub-pathway: CTP from cytidine
Step 1 of 3: uridine/cytidine kinase (EC 2.7.1.48). Genes: udk (Ser39006_017885, A0A2I5TDE3)
  uridine + ATP = UMP + ADP + H(+) [RHEA:16825]
  cytidine + ATP = CMP + ADP + H(+) [RHEA:24674]
